Pathway: Folate transport and metabolism - Corynebacterium callunae
KEGG pathway ccn04981
Organism: Corynebacterium callunae (Prokaryotes > Bacteria > Actinomycetota > Corynebacterium)
Derived from the reference map by orthology, which does not show that the pathway is active here.
Class: Organismal Systems > Digestive system

[Genes]
H924_04210: 5-formyltetrahydrofolate cyclo-ligase [K01934; EC 6.3.3.2]
H924_04045: hypothetical protein [K00287; EC 1.5.1.3]
glyA (H924_04675): serine hydroxymethyltransferase [K00600; EC 2.1.2.1]
thyA (H924_04050): thymidylate synthase [K00560; EC 2.1.1.45]
H924_06925: methionine synthase I cobalamin-binding subunit [K00548; EC 2.1.1.13]
